Pathway: Glutathione metabolism - Alkalitalea saponilacus
KEGG pathway asx00480
Organism: Alkalitalea saponilacus (Prokaryotes > Bacteria > Bacteroidota > Alkalitalea)
Genes are placed on KEGG's reference pathway by orthology. The organism may not use every step.
Only part of this genome's gene assignments is listed here.
Class: Metabolism > Metabolism of other amino acids

[Reactions]
- L-Glutamate => gamma-L-Glutamyl-L-cysteine. ATP + L-Glutamate + L-Cysteine <=> ADP + Orthophosphate + gamma-L-Glutamyl-L-cysteine (R00894, EC 6.3.2.2). Catalysed by glutamate---cysteine ligase: CDL62_00385.
- Glutathione => Glutathione disulfide. Hydrogen peroxide + 2 Glutathione <=> Glutathione disulfide + 2 H2O (R00274, EC 1.11.1.9). Catalysed by glutathione peroxidase: CDL62_00910, CDL62_18420.
- Cys-Gly => Glycine + L-Cysteine. Cys-Gly + H2O <=> L-Cysteine + Glycine (R00899, EC 3.4.11.1). Catalysed by leucyl aminopeptidase: CDL62_10345.
- R-S-Cysteinylglycine => S-Substituted L-cysteine + Glycine. R-S-Cysteinylglycine + H2O <=> S-Substituted L-cysteine + Glycine (R04951, EC 3.4.11.1). Catalysed by leucyl aminopeptidase: CDL62_10345.
- NADP+ => NADPH. Isocitrate + NADP+ <=> 2-Oxoglutarate + CO2 + NADPH + H+ (R00267, EC 1.1.1.42). Catalysed by isocitrate dehydrogenase: icd (CDL62_16165), CDL62_16630.
- NADP+ => NADPH. 6-Phospho-D-gluconate + NADP+ <=> D-Ribulose 5-phosphate + CO2 + NADPH + H+ (R01528, EC 1.1.1.44). Catalysed by 6-phosphogluconate dehydrogenase: CDL62_01240.
- NADP+ => NADPH. beta-D-Glucose 6-phosphate + NADP+ <=> D-Glucono-1,5-lactone 6-phosphate + NADPH + H+ (R02736, EC 1.1.1.363, 1.1.1.49). Catalysed by glucose-6-phosphate 1-dehydrogenase: zwf (CDL62_01510).
